Drought escape (DE) via ABA-dependent pathway

Organism: Chenopodium quinoa
Source: Plant Reactome R-CQI-9928995

Inferred computationally, by protein orthology, from the curated rice pathway; names of forms and residue numbers follow that pathway's proteins.

Part of: Mild drought

Steps (the source gives no order; links and order are inferred where one step's product is used by another):

(1) Expression of bZIP23 (ABA-dependent)
Outputs: Homologues of OsAREB8
Location: nucleoplasm
Where:
  Homologues of OsAREB8 = any of AUR62009948, AUR62001422
Followed by: step 2

(2) Expression of TOC1 (ABA-dependent)
Outputs: Homologues of TOC1
Location: nucleoplasm
Activators (+): Homologues of OsAREB8
Where:
  Homologues of TOC1 = any of LOC110700633, LOC110726414

(3) Expression of Ehd2 (ABA-dependent)
Outputs: AUR62011972
Location: nucleoplasm

(4) Expression of PhyB (ABA-dependent)
Outputs: LOC110738228
Location: nucleoplasm
Inhibited by: ABA
Where:
  ABA = (+)-abscisate

Participating genes (6): AUR62001422, AUR62009948, AUR62011972, LOC110700633, LOC110726414, LOC110738228